MapMan bin: Cell cycle organisation > mitosis and meiosis > meiotic recombination > meiotic initiation > homolog pairing factor (ASY1)
Species: Quercus lobata
Database: MapMan bin assignment (PLAZA 5.0)
Identifier: 13.3.5.1.4
Parent bin: Cell cycle organisation > mitosis and meiosis > meiotic recombination > meiotic initiation

Genes assigned to this bin (1):
- QL03p052803
